Organism: Eragrostis curvula
Source: MapMan bin assignment (PLAZA 5.0)

Genes assigned to this bin (3):
- EJB05_23306
- EJB05_23318
- EJB05_43593

MapMan bin: Protein biosynthesis > translation initiation > Pre-Initiation Complex (PIC) module > eIF3 mRNA-to-PIC binding complex > component eIF3b
Identifier: 17.4.1.3.2
Parent bin: Protein biosynthesis > translation initiation > Pre-Initiation Complex (PIC) module > eIF3 mRNA-to-PIC binding complex
